# RNA biosynthesis > transcriptional regulation > AP2/ERF  transcription factor superfamily > transcription factor (AP2)

Organism: Schrenkiella parvula
Source: MapMan bin assignment (PLAZA 5.0)

Genes assigned to this bin (17):
- Sp5g34760
- Sp4g11380
- Sp2g28610
- Sp6g19110
- Sp1g37920
- Sp5g27650
- Sp7g34850
- Sp7g35400
- Sp5g08070
- Sp4g23960
- Sp5g07440
- Sp6g32920
- Sp1g14370
- Sp2g29490
- Sp3g18860
- Sp6g21770
- Sp6g26790

Identifier: 15.5.7.3
Parent bin: RNA biosynthesis > transcriptional regulation > AP2/ERF  transcription factor superfamily
